Fatty Acid Degradation in Clostridium saccharobutylicum DSM 13864
Subsystem of EMBL GEMs Clostridium saccharobutylicum DSM 13864, a genome-scale metabolic model of Clostridium saccharobutylicum DSM 13864. It holds 3 reactions and 4 genes.
The model file names no subsystems; reactions are grouped by the subsystem or pathway that their identifiers have in BiGG, VMH, KEGG or MetaCyc, so a group may be only a fragment of its pathway.

reaction | equation | compartment | EC | gene rule | PMID
Acyl-CoA dehydrogenase (butanoyl-CoA) | Crotonoyl-CoA + H+ + Nicotinamide adenine dinucleotide - reduced -> Butanoyl-CoA + Nicotinamide adenine dinucleotide | cytosol | 1.3.99.2 | CLSA_RS01740 [WP_022743696_1] or CLSA_RS22470 [WP_022745644_1] or CLSA_RS19665 [WP_022749734_1] | -
Acyl-CoA dehydrogenase (hexanoyl-CoA) | H+ + Trans-Hex-2-enoyl-CoA + Nicotinamide adenine dinucleotide - reduced -> Hexanoyl-CoA (n-C6:0CoA) + Nicotinamide adenine dinucleotide | cytosol | 1.3.1.44 | CLSA_RS01740 [WP_022743696_1] or CLSA_RS22470 [WP_022745644_1] | -
Fatty acid  CoA ligase  tetradecanoate | ATP + Coenzyme A + Tetradecanoate (n-C14:0) -> AMP + Diphosphate + Tetradecanoyl-CoA (n-C14:0CoA) | cytosol | - | WP_041716619.1 | -